Cobalamine/B12 biosynthesis in Furfurilactobacillus rossiae L1

Genome GCF_013394005.1 (Bacilli); 17 of 24 orthologous groups present.

- CysG, Uroporphyrinogen-III C-methyltransferase (COG0007; EC 2.1.1.107): LROSL1_RS08320 (WP_178914329.1, 468 aa)
- CobF, Precorrin-2 methylase (COG2243; EC 2.1.1.130): LROSL1_RS08310 (WP_178914327.1, 239 aa)
- CobJ, Precorrin-3B methylase (COG1010; EC 2.1.1.131): LROSL1_RS08330 (WP_017262888.1, 241 aa)
- CobM, Precorrin-4 methylase (COG2875; EC 2.1.1.133;EC 2.1.1.271): LROSL1_RS08340 (WP_178914332.1, 258 aa)
- CobK, Precorrin-6x reductase (COG2099; EC 1.3.1.54): LROSL1_RS08325 (WP_178914330.1, 250 aa)
- CobL, Precorrin-6B methylase 1 (COG2241; EC 2.1.1.132): LROSL1_RS08350 (WP_178914333.1, 200 aa)
- CobL, Precorrin-6B methylase 2 (COG2242; EC 2.1.1.132): LROSL1_RS08345 (WP_017262885.1, 188 aa)
- CobH, Precorrin-8X methylmutase CbiC/CobH (COG2082; EC 5.4.99.61): LROSL1_RS08360 (WP_178914334.1, 213 aa)
- CobB, Cobyrinic acid a,c-diamide synthase (COG1797; EC 6.3.5.9;EC6.3.5.11): LROSL1_RS08370 (WP_178914336.1, 457 aa)
- PduO, Cob(II)alamin adenosyltransferase (COG2096; EC 2.5.1.17): LROSL1_RS08105 (WP_017262933.1, 180 aa), LROSL1_RS08140 (WP_178914308.1, 192 aa), LROSL1_RS08385 (WP_017262877.1, 189 aa)
- CobQ, Cobyric acid synthase (COG1492; EC 6.3.5.10): LROSL1_RS08285 (WP_178914322.1, 499 aa)
- CbiB, Cobalamin biosynthesis protein CobD/CbiB (COG1270; EC 6.3.1.10): LROSL1_RS08365 (WP_178914335.1, 319 aa)
- CobU, Adenosyl cobinamide kinase/adenosyl cobinamide phosphate guanylyltransferase (COG2087; EC 2.7.7.62;EC 2.7.1.156): LROSL1_RS08250 (WP_178914317.1, 197 aa)
- CobS, Cobalamin synthase CobS (adenosylcobinamide-GDP ribazoletransferase) (COG0368; EC 2.7.8.26): LROSL1_RS08245 (WP_178914316.1, 257 aa)
- CbiK, Cobalamin biosynthesis protein CbiK, Co2+ chelatase (COG4822; EC 4.99.1.3): LROSL1_RS08315 (WP_178914328.1, 259 aa)
- CbiG, Cobalt-precorrin 5A hydrolase (COG2073; EC 3.7.1.12): LROSL1_RS08335 (WP_178914331.1, 355 aa)
- CbiD, Cobalt-precorrin-5B methyltransferase (COG1903; EC 2.1.1.195): LROSL1_RS08355 (WP_017262883.1, 375 aa)
Not found in this genome: CobN (COG1429), CobT2 (COG4547), BtuR (COG2109), CobY (COG2266), SirB (COG2138), CobT (COG2038), CbiZ (COG1865)
